Organism: Brassica rapa
Source: MapMan bin assignment (PLAZA 5.0)

Genes assigned to this bin (3):
- BraA03t12536Z
- BraA04t16133Z
- BraA05t23048Z

MapMan bin: Protein translocation > peroxisome > importomer translocation system > receptor monoubiquitination system > ubiquitin ligase component Pex12
Identifier: 23.4.1.3.2
Parent bin: Protein translocation > peroxisome > importomer translocation system > receptor monoubiquitination system
